A KEGG organism pathway
Organism: Bifidobacterium breve ACS-071-V-Sch8b (Prokaryotes > Bacteria > Actinomycetota > Bifidobacterium)
Genes are placed on KEGG's reference pathway by orthology. The organism may not use every step.

Reaction sequence 1 (genes listed for only part of it)
Step 1: L-Aspartate => 4-Phospho-L-aspartate. Reaction R00480. No gene is listed for this step.
Step 2: 4-Phospho-L-aspartate => L-Aspartate 4-semialdehyde. L-Aspartate 4-semialdehyde + Orthophosphate + NADP+ <=> 4-Phospho-L-aspartate + NADPH + H+ (R02291, EC 1.2.1.11). Catalysed by aspartate-semialdehyde dehydrogenase: asd (HMPREF9228_0157).
Step 3: L-Aspartate 4-semialdehyde => (2S,4S)-4-Hydroxy-2,3,4,5-tetrahydrodipicolinate. L-Aspartate 4-semialdehyde + Pyruvate <=> (2S,4S)-4-Hydroxy-2,3,4,5-tetrahydrodipicolinate + H2O (R10147, EC 4.3.3.7). Catalysed by 4-hydroxy-tetrahydrodipicolinate synthase: HMPREF9228_0179, dapA (HMPREF9228_1388).
Step 4: (2S,4S)-4-Hydroxy-2,3,4,5-tetrahydrodipicolinate => 2,3,4,5-Tetrahydrodipicolinate. 2,3,4,5-Tetrahydrodipicolinate + NAD+ + H2O <=> (2S,4S)-4-Hydroxy-2,3,4,5-tetrahydrodipicolinate + NADH + H+ (R04198, EC 1.17.1.8). Catalysed by 4-hydroxy-tetrahydrodipicolinate reductase: dapB (HMPREF9228_1389). Alternatively: 2,3,4,5-Tetrahydrodipicolinate + NADP+ + H2O <=> (2S,4S)-4-Hydroxy-2,3,4,5-tetrahydrodipicolinate + NADPH + H+ (R04199, EC 1.17.1.8). Catalysed by 4-hydroxy-tetrahydrodipicolinate reductase: dapB.
Step 5: 2,3,4,5-Tetrahydrodipicolinate => N-Succinyl-2-L-amino-6-oxoheptanedioate. Succinyl-CoA + 2,3,4,5-Tetrahydrodipicolinate + H2O <=> CoA + N-Succinyl-2-L-amino-6-oxoheptanedioate (R04365, EC 2.3.1.117). Catalysed by 2,3,4,5-tetrahydropyridine-2,6-dicarboxylate N-succinyltransferase: dapD (HMPREF9228_1507).
Step 6: N-Succinyl-2-L-amino-6-oxoheptanedioate <=> N-Succinyl-LL-2,6-diaminoheptanedioate. N-Succinyl-LL-2,6-diaminoheptanedioate + 2-Oxoglutarate <=> N-Succinyl-2-L-amino-6-oxoheptanedioate + L-Glutamate (R04475, EC 2.6.1.17). Catalysed by acetylornithine/N-succinyldiaminopimelate aminotransferase: argD (HMPREF9228_1180).
Step 7: N-Succinyl-LL-2,6-diaminoheptanedioate => LL-2,6-Diaminoheptanedioate. N-Succinyl-LL-2,6-diaminoheptanedioate + H2O <=> Succinate + LL-2,6-Diaminoheptanedioate (R02734, EC 3.5.1.18). Catalysed by succinyl-diaminopimelate desuccinylase: dapE (HMPREF9228_1817).
Step 8: LL-2,6-Diaminoheptanedioate <=> meso-2,6-Diaminoheptanedioate (R02735, EC 5.1.1.7). Catalysed by diaminopimelate epimerase: dapF (HMPREF9228_1221).
Step 9: meso-2,6-Diaminoheptanedioate => L-Lysine. meso-2,6-Diaminoheptanedioate <=> L-Lysine + CO2 (R00451, EC 4.1.1.20). Catalysed by diaminopimelate decarboxylase: lysA (HMPREF9228_1834).

Further reactions
  meso-2,6-Diaminoheptanedioate => UDP-N-acetylmuramoyl-L-alanyl-gamma-D-glutamyl-meso-2,6-diaminopimelate. ATP + UDP-N-acetylmuramoyl-L-alanyl-D-glutamate + meso-2,6-Diaminoheptanedioate <=> ADP + Orthophosphate + UDP-N-acetylmuramoyl-L-alanyl-gamma-D-glutamyl-meso-2,6-diaminopimelate (R02788, EC 6.3.2.13). Catalysed by UDP-N-acetylmuramoyl-L-alanyl-D-glutamate--2,6-diaminopimelate ligase: murE (HMPREF9228_0631).
  UDP-N-acetylmuramoyl-L-alanyl-gamma-D-glutamyl-meso-2,6-diaminopimelate => UDP-N-acetylmuramoyl-L-alanyl-D-glutamyl-6-carboxy-L-lysyl-D-alanyl-D-alanine. ATP + UDP-N-acetylmuramoyl-L-alanyl-gamma-D-glutamyl-meso-2,6-diaminopimelate + D-Alanyl-D-alanine <=> ADP + Orthophosphate + UDP-N-acetylmuramoyl-L-alanyl-D-glutamyl-6-carboxy-L-lysyl-D-alanyl-D-alanine (R04617, EC 6.3.2.10). Catalysed by UDP-N-acetylmuramoyl-tripeptide--D-alanyl-D-alanine ligase: murF (HMPREF9228_0608).
  L-Homoserine <=> L-Aspartate 4-semialdehyde. L-Homoserine + NAD+ <=> L-Aspartate 4-semialdehyde + NADH + H+ (R01773, EC 1.1.1.3). Catalysed by homoserine dehydrogenase: HMPREF9228_1831.
  L-Homoserine <=> L-Aspartate 4-semialdehyde. L-Homoserine + NADP+ <=> L-Aspartate 4-semialdehyde + NADPH + H+ (R01775, EC 1.1.1.3). Catalysed by homoserine dehydrogenase: HMPREF9228_1831.

This pathway is Lysine biosynthesis - Bifidobacterium breve ACS-071-V-Sch8b.
KEGG pathway bbv00300
Class: Metabolism > Amino acid metabolism
